Pentose phosphate pathway - Diprion similis
KEGG pathway dsm00030
Organism: Diprion similis (Eukaryotes > Animals > Insects > Hymenoptera)
Derived from the reference map by orthology, which does not show that the pathway is active here.
Class: Metabolism > Carbohydrate metabolism

Pentose phosphate pathway (Pentose phosphate cycle) (module M00004, complete in this genome)
(1) beta-D-Glucose 6-phosphate => D-Glucono-1,5-lactone 6-phosphate. beta-D-Glucose 6-phosphate + NADP+ <=> D-Glucono-1,5-lactone 6-phosphate + NADPH + H+ (R02736, EC 1.1.1.363, 1.1.1.49). Catalysed by glucose-6-phosphate 1-dehydrogenase: Zw (124410874). Alternatively: beta-D-Glucose 6-phosphate + NAD+ <=> D-Glucono-1,5-lactone 6-phosphate + NADH + H+ (R10907, EC 1.1.1.363). Catalysed by glucose-6-phosphate 1-dehydrogenase: Zw.
(2) D-Glucono-1,5-lactone 6-phosphate => 6-Phospho-D-gluconate. D-Glucono-1,5-lactone 6-phosphate + H2O <=> 6-Phospho-D-gluconate (R02035, EC 3.1.1.31). Catalysed by 6-phosphogluconolactonase: Pgls (124404369).
(3) 6-Phospho-D-gluconate => D-Ribulose 5-phosphate. 6-Phospho-D-gluconate + NADP+ <=> D-Ribulose 5-phosphate + CO2 + NADPH + H+ (R01528, EC 1.1.1.44). Catalysed by 6-phosphogluconate dehydrogenase: Pgd (124408533). Alternatively: 6-Phospho-D-gluconate + NAD+ <=> D-Ribulose 5-phosphate + CO2 + NADH + H+ (R10221, EC 1.1.1.343). Catalysed by 6-phosphogluconate dehydrogenase: Pgd.
(4) D-Ribulose 5-phosphate <=> D-Xylulose 5-phosphate (R01529, EC 5.1.3.1). Catalysed by ribulose-phosphate 3-epimerase: Rpe (124406965).
(5) From the product of step 3: D-Ribulose 5-phosphate <=> D-Ribose 5-phosphate. D-Ribose 5-phosphate <=> D-Ribulose 5-phosphate (R01056, EC 5.3.1.6). Catalysed by ribose 5-phosphate isomerase A: Rpi (124407498), 124409055.
(6) D-Ribose 5-phosphate + D-Xylulose 5-phosphate <=> Sedoheptulose 7-phosphate + D-Glyceraldehyde 3-phosphate. Sedoheptulose 7-phosphate + D-Glyceraldehyde 3-phosphate <=> D-Ribose 5-phosphate + D-Xylulose 5-phosphate (R01641, EC 2.2.1.1). Catalysed by transketolase: 124410844.
(7) Sedoheptulose 7-phosphate + D-Glyceraldehyde 3-phosphate <=> D-Erythrose 4-phosphate + D-Fructose 6-phosphate (R08575, EC 2.2.1.2). Catalysed by transaldolase: Taldo (124412688).
(8) D-Erythrose 4-phosphate + D-Xylulose 5-phosphate <=> D-Fructose 6-phosphate + D-Glyceraldehyde 3-phosphate. D-Fructose 6-phosphate + D-Glyceraldehyde 3-phosphate <=> D-Erythrose 4-phosphate + D-Xylulose 5-phosphate (R01067, EC 2.2.1.1). Catalysed by transketolase: 124410844.
(9) D-Fructose 6-phosphate <=> alpha-D-Glucose 6-phosphate. alpha-D-Glucose 6-phosphate <=> D-Fructose 6-phosphate (R13199, EC 5.3.1.9). Catalysed by glucose-6-phosphate isomerase: Pgi (124407162).
(10) alpha-D-Glucose 6-phosphate <=> beta-D-Glucose 6-phosphate (R02739, EC 5.3.1.9). Catalysed by glucose-6-phosphate isomerase: Pgi.

Further reactions
* D-Fructose 6-phosphate => D-Fructose 1,6-bisphosphate. ATP + D-Fructose 6-phosphate <=> ADP + D-Fructose 1,6-bisphosphate (R00756, EC 2.7.1.11). Catalysed by 6-phosphofructokinase 1: Pfk (124405712).
* D-Fructose 1,6-bisphosphate <=> D-Glyceraldehyde 3-phosphate. D-Fructose 1,6-bisphosphate <=> Glycerone phosphate + D-Glyceraldehyde 3-phosphate (R01068, EC 4.1.2.13). Catalysed by fructose-bisphosphate aldolase, class I: 124406431, 124406525.
* D-Ribose 5-phosphate <=> 5-Phospho-alpha-D-ribose 1-diphosphate. ATP + D-Ribose 5-phosphate <=> AMP + 5-Phospho-alpha-D-ribose 1-diphosphate (R01049, EC 2.7.6.1). Catalysed by ribose-phosphate pyrophosphokinase: Prps (124404994).
* D-Fructose 1,6-bisphosphate => D-Fructose 6-phosphate. D-Fructose 1,6-bisphosphate + H2O <=> D-Fructose 6-phosphate + Orthophosphate (R00762, EC 3.1.3.11). Catalysed by fructose-1,6-bisphosphatase I: fbp (124411544).
* alpha-D-Glucose 6-phosphate <=> beta-D-Fructose 6-phosphate (R02740, EC 5.3.1.9). Catalysed by glucose-6-phosphate isomerase: Pgi.
* D-Glycerate => 2-Phospho-D-glycerate. D-Glycerate + ATP <=> 2-Phospho-D-glycerate + ADP (R08572, EC 2.7.1.165). Catalysed by glycerate 2-kinase: 124408266, 124413332.
* D-Glucose => D-Glucono-1,5-lactone. D-Glucose + Quinone <=> D-Glucono-1,5-lactone + Hydroquinone (R00305, EC 1.1.5.9). Catalysed by glucose 1-dehydrogenase (FAD, quinone): 124406535, 124406586, 124413381, 124413862, 124414083, 124416311, 124416318, 124416504, 124416537, 124416658, 124416711.
* D-Glucono-1,5-lactone => D-Gluconic acid. D-Glucono-1,5-lactone + H2O <=> D-Gluconic acid (R01519, EC 3.1.1.17). Catalysed by gluconolactonase: 124408769, 124409297.
* alpha-D-Ribose 1-phosphate <=> D-Ribose 5-phosphate (R01057, EC 5.4.2.2, 5.4.2.7). Catalysed by phosphoglucomutase: Pgm1 (124416670); phosphoglucomutase / phosphopentomutase: Pgm2a (124407697).
* Sedoheptulose => Sedoheptulose 7-phosphate. ATP + Sedoheptulose <=> ADP + Sedoheptulose 7-phosphate (R01844, EC 2.7.1.14). Catalysed by sedoheptulokinase: 124407980.
* 2-Deoxy-D-ribose 1-phosphate <=> 2-Deoxy-D-ribose 5-phosphate (R02749, EC 5.4.2.7). Catalysed by phosphoglucomutase / phosphopentomutase: Pgm2a.
* 2-Deoxy-D-ribose 5-phosphate <=> D-Glyceraldehyde 3-phosphate. 2-Deoxy-D-ribose 5-phosphate <=> D-Glyceraldehyde 3-phosphate + Acetaldehyde (R01066, EC 4.1.2.4). Catalysed by deoxyribose-phosphate aldolase: Dera (124404605).

Other genes on the map
* 124410165: glucose dehydrogenase [FAD, quinone]-like
* 124410166: glucose dehydrogenase [FAD, quinone]-like
* 124410395: glucose dehydrogenase [FAD, quinone]-like isoform X1
* 124410454: glucose dehydrogenase [FAD, quinone]-like
* 124416709: glucose dehydrogenase [FAD, quinone]-like

Modules complete in this genome
* Pentose phosphate pathway (Pentose phosphate cycle) (M00004)
* PRPP biosynthesis, ribose-5P => PRPP (M00005)
* Pentose phosphate pathway, oxidative phase, glucose-6P => ribulose-5P (M00006)
* Pentose phosphate pathway, non-oxidative phase, fructose-6P => ribose-5P (M00007)
